Organism: Flavobacterium noncentrifugens. Proteins placed by automatic annotation (unreviewed entries).

Sub-pathway: UDP-alpha-D-glucuronate from UDP-alpha-D-glucose
Step 1 of 1: UDP-glucose 6-dehydrogenase (EC 1.1.1.22). Genes: SAMN04487935_1208 (A0A1G8V6J4)
  UDP-alpha-D-glucose + 2 NAD(+) + H2O = UDP-alpha-D-glucuronate + 2 NADH + 3 H(+) [RHEA:23596]

Pathway: UDP-alpha-D-glucuronate biosynthesis (nucleotide-sugar biosynthesis) in Flavobacterium noncentrifugens.
